Lipid IV(A) biosynthesis in Prevotella dentalis DSM 3688

Class: Glycolipid biosynthesis. Proteins placed by automatic annotation (unreviewed entries).

Sub-pathway: lipid IV(A) from (3R)-3-hydroxytetradecanoyl-[acyl-carrier-protein] and UDP-N-acetyl-alpha-D-glucosamine
Step 2 of 6: UDP-3-O-acyl-N-acetylglucosamine deacetylase (EC 3.5.1.108). Genes: lpxC (Prede_0553, F9D034)
  a UDP-3-O-[(3R)-3-hydroxyacyl]-N-acetyl-alpha-D-glucosamine + H2O = a UDP-3-O-[(3R)-3-hydroxyacyl]-alpha-D-glucosamine + acetate [RHEA:67816]
Step 6 of 6: tetraacyldisaccharide 4'-kinase (EC 2.7.1.130). Genes: lpxK (Prede_1994, F9D5P2)
  a lipid A disaccharide + ATP = a lipid IVA + ADP + H(+) [RHEA:67840]
